Phosphatidylglycerol biosynthesis in Caldanaerobacter subterraneus subsp. tengcongensis MB4

Class: Phospholipid metabolism. Proteins placed by automatic annotation (unreviewed entries).

Sub-pathway: phosphatidylglycerol from CDP-diacylglycerol
Step 1 of 2: CDP-diacylglycerol--glycerol-3-phosphate 1-phosphatidyltransferase (EC 2.7.8.5). Genes: PgsA2 (TTE1376, Q8RA53), PgsA (TTE0757, Q8RBQ6)
  a CDP-1,2-diacyl-sn-glycerol + sn-glycerol 3-phosphate = a 1,2-diacyl-sn-glycero-3-phospho-(1'-sn-glycero-3'-phosphate) + CMP + H(+) [RHEA:12593]
